Organism: Pseudolactococcus insecticola. Proteins placed by automatic annotation (unreviewed entries).

Sub-pathway: isopentenyl diphosphate from 1-deoxy-D-xylulose 5-phosphate
Step 1 of 6: 1-deoxy-D-xylulose-5-phosphate reductoisomerase (EC 1.1.1.267). Genes: dxr2 (Hs20B_08830, A0A6A0B6U4)
  2-C-methyl-D-erythritol 4-phosphate + NADP(+) = 1-deoxy-D-xylulose 5-phosphate + NADPH + H(+) [RHEA:13717]
Step 2 of 6: 2-C-methyl-D-erythritol 4-phosphate cytidylyltransferase (EC 2.7.7.60). Genes: ispD (Hs20B_10150, A0A6A0B9X4)
  2-C-methyl-D-erythritol 4-phosphate + CTP + H(+) = 4-CDP-2-C-methyl-D-erythritol + diphosphate [RHEA:13429]
Step 3 of 6: 4-(cytidine 5'-diphospho)-2-C-methyl-D-erythritol kinase (EC 2.7.1.148). Genes: ispE (Hs20B_15250, A0A6A0BBC1)
  4-CDP-2-C-methyl-D-erythritol + ATP = 4-CDP-2-C-methyl-D-erythritol 2-phosphate + ADP + H(+) [RHEA:18437]
Step 4 of 6: 2-C-methyl-D-erythritol 2,4-cyclodiphosphate synthase (EC 4.6.1.12). Genes: ispF (Hs20B_10130, A0A6A0B778)
  4-CDP-2-C-methyl-D-erythritol 2-phosphate = 2-C-methyl-D-erythritol 2,4-cyclic diphosphate + CMP [RHEA:23864]
Step 5 of 6: (E)-4-hydroxy-3-methylbut-2-enyl-diphosphate synthase (flavodoxin) (EC 1.17.7.3). Genes: ispG (Hs20B_05450, A0A6A0B8J0)
  (2E)-4-hydroxy-3-methylbut-2-enyl diphosphate + oxidized [flavodoxin] + H2O + 2 H(+) = 2-C-methyl-D-erythritol 2,4-cyclic diphosphate + reduced [flavodoxin] [RHEA:43604]
Step 6 of 6: 4-hydroxy-3-methylbut-2-enyl diphosphate reductase (EC 1.17.7.4). Genes: ispH (Hs20B_11310, A0A6A0B7U8)
  dimethylallyl diphosphate + 2 oxidized [2Fe-2S]-[ferredoxin] + H2O = (2E)-4-hydroxy-3-methylbut-2-enyl diphosphate + 2 reduced [2Fe-2S]-[ferredoxin] + 2 H(+) [RHEA:24825]
  isopentenyl diphosphate + 2 oxidized [2Fe-2S]-[ferredoxin] + H2O = (2E)-4-hydroxy-3-methylbut-2-enyl diphosphate + 2 reduced [2Fe-2S]-[ferredoxin] + 2 H(+) [RHEA:24488]

Pathway: isopentenyl diphosphate biosynthesis via DXP pathway (isoprenoid biosynthesis) in Pseudolactococcus insecticola.
